MapMan bin: Photosynthesis > photophosphorylation > photosystem I > LHC-I complex > component LHCa2
Species: Tripterygium wilfordii
Database: MapMan bin assignment (PLAZA 5.0)
Identifier: 1.1.4.1.2
Parent bin: Photosynthesis > photophosphorylation > photosystem I > LHC-I complex

Genes assigned to this bin (3):
- TWI36G0913
- TWI18G0472
- TWI75G0406
